Organism: Tumebacillus avium. Proteins placed by automatic annotation (unreviewed entries).

Sub-pathway: D-glyceraldehyde 3-phosphate and beta-D-fructose 6-phosphate from D-ribose 5-phosphate and D-xylulose 5-phosphate (non-oxidative stage)
Step 2 of 3: transaldolase (EC 2.2.1.2). Genes: tal (CBW65_05375, A0A1Y0IJ79)
  D-sedoheptulose 7-phosphate + D-glyceraldehyde 3-phosphate = D-erythrose 4-phosphate + beta-D-fructose 6-phosphate [RHEA:17053]

Pathway: pentose phosphate pathway (carbohydrate degradation) in Tumebacillus avium.
